Drought escape (DE) via ABA-independent pathway

Organism: Triticum dicoccoides
Source: Plant Reactome R-TDI-9928946

Inferred computationally, by protein orthology, from the curated rice pathway; names of forms and residue numbers follow that pathway's proteins.

Parent pathway: Mild drought

Steps (the source gives no order; links and order are inferred where one step's product is used by another):

Step 1. Expression of ELF3 (ABA-independent)
Outputs: Homologues of ELF3
Takes place in: nucleoplasm
Where:
  Homologues of ELF3 = any of LOC119349865, LOC119295337
Followed by: step 2

Step 2. Expression of PRR37 (ABA-independent)
Outputs: Homologues of PRR37
Takes place in: nucleoplasm
Inhibitors (-): Mild drought [cytosol] | Homologues of ELF3
Where:
  Homologues of PRR37 = any of LOC119362183, TRIDC2AG009040
Followed by: step 5

Step 3. Expression of MADS50 (ABA-independent)
Outputs: Homologues of MADS50
Takes place in: nucleoplasm
Where:
  Homologues of MADS50 = any of LOC119304135, LOC119292040
Followed by: step 5

Step 4. Expression of OsGI (ABA-independent)
Outputs: Homologues of OsGI
Takes place in: nucleoplasm
Positive regulators: Mild drought [cytosol]
Where:
  Homologues of OsGI = any of LOC119275148, LOC119267286
Followed by: step 5

Step 5. Expression of Hd1 (ABA-independent)
Outputs: Homologues of Hd1
Takes place in: nucleoplasm
Positive regulators: Homologues of PRR37
Inhibitors (-): Homologues of MADS50 | Homologues of OsGI
Where:
  Homologues of Hd1 = any of LOC119340232, TRIDC7AG026640
Followed by: step 6

Step 6. Expression of florigens (ABA-independent)
Outputs: Homologues of Hd3a
Takes place in: nucleoplasm
Inhibitors (-): Homologues of Hd1
Where:
  Homologues of Hd3a = any of TRIDC7AG013410, TRIDC7BG001930

Genes (12): LOC119267286, LOC119275148, LOC119292040, LOC119295337, LOC119304135, LOC119340232, LOC119349865, LOC119362183, TRIDC2AG009040, TRIDC7AG013410, TRIDC7AG026640, TRIDC7BG001930